L-proline degradation into L-glutamate in Beauveria brongniartii RCEF 3172

Class: Amino-acid degradation. Proteins placed by automatic annotation (unreviewed entries).

Sub-pathway: L-glutamate from L-proline
Step 2 of 2: L-glutamate gamma-semialdehyde dehydrogenase (EC 1.2.1.88). Genes: BBO_04846 (A0A167DVC9)
  L-glutamate 5-semialdehyde + NAD(+) + H2O = L-glutamate + NADH + 2 H(+) [RHEA:30235]
